A KEGG organism pathway
Organism: Thermococcus nautili (Prokaryotes > Archaea > Methanobacteriota > Thermococcus)
Projected from a reference pathway through KEGG orthologs, so not all of it need apply to this organism.

## Reactions
- Ubiquinone + NADH + H+ => Ubiquinol + NAD+. Ubiquinone + NADH + H+ + 4 H+ <=> Ubiquinol + NAD+ + 4 H+ (R11945, EC 7.1.1.2). Catalysed by NADH-quinone oxidoreductase subunit B: BD01_0391; NADH-quinone oxidoreductase subunit C: BD01_0390.

The pathway described above: Oxidative phosphorylation - Thermococcus nautili
KEGG pathway tnu00190
Class: Metabolism > Energy metabolism

## Modules complete in this genome
- V/A-type ATPase, prokaryotes (M00159)
